One subsystem of Chlorella Ohadii GEM (fayazsoleymani/c_ohadii_GEM), a genome-scale metabolic model of Chlorella ohadii: 10 reactions and 17 genes.
The model file names no subsystems; reactions are grouped by the subsystem or pathway that their identifiers have in BiGG, VMH, KEGG or MetaCyc, so a group may be only a fragment of its pathway.

- S-adenosyl-L-methionine + 3-hydroxyanthranilate -> S-adenosyl-L-homocysteine + 3-Methoxyanthranilate in the cytoplasm. 3-Hydroxyanthranilate O-methyltransferase, encoded by KAI7846222.1 or KAI7838547.1.
- oxygen + serotonin -> Formyl-5-hydroxykynurenamine in the cytoplasm. 5-hydroxytryptamine:oxygen 2,3-dioxygenase (indole-decyclizing), encoded by KAI7843115.1.
- 5-methyltetrahydropteroyl mono-L-glutamate [cytoplasm] + serotonin [cytoplasm] -> pmet_R02912 [0]. serotonin O-methyltransferase, encoded by KAI7846222.1 or KAI7838547.1.
- 0.000698239 prot_KAI7838547.1 [0] + pmet_R02912 [0] -> 5-methoxytryptamine [cytoplasm] + 5,6,7,8-tetrahydrofolate [cytoplasm]. serotonin O-methyltransferase, no gene assigned.
- 0.000208086 prot_KAI7846222.1 [0] + pmet_R02912 [0] -> 5-methoxytryptamine [cytoplasm] + 5,6,7,8-tetrahydrofolate [cytoplasm]. serotonin O-methyltransferase, no gene assigned.
- melatonin [cytoplasm] + oxygen [cytoplasm] + 3.28411e-05 prot_KAI7841322.1 [0] -> N1-acetyl-N2-formyl-5-methoxykynuramine [cytoplasm]. melatonin:oxygen 2,3-dioxygenase (indole-decyclizing), encoded by KAI7843115.1.
- [Reduced NADPH---hemoprotein reductase] + melatonin + oxygen -> [Oxidized NADPH---hemoprotein reductase] + 6-hydroxymelatonin + H2O in the cytoplasm. melatonin,NADPH---hemoprotein reductase:oxygen oxidoreductase, encoded by KAI7836192.1 or KAI7836525.1 or KAI7840338.1 or KAI7841917.1.
- S-adenosyl-L-methionine + xanthurenate -> S-adenosyl-L-homocysteine + 8-Methoxykynurenate in the cytoplasm. rxn02781, encoded by KAI7846222.1 or KAI7838547.1.
- 5-hydroxyindole acetate [cytoplasm] + S-adenosyl-L-methionine [cytoplasm] + 0.000922668 prot_KAI7842303.1 [0] -> S-adenosyl-L-homocysteine [cytoplasm] + 5-methoxyindole acetate [cytoplasm]. S-Adenosyl-L-methionine:N-acetylserotonin O-methyltransferase, encoded by KAI7839004.1.
- oxygen + 3-Hydroxykynurenamine -> hydrogen peroxide + ammonia + 4,8-Dihydroxyquinoline in the mitochondrion. 3-Hydroxykynurenamine:oxygen oxidoreductase(deaminating)(flavin-containing)_mitochondrion, encoded by KAI7841213.1 or KAI7837241.1 or KAI7838052.1 or KAI7838053.1 or KAI7839402.1 or KAI7842303.1 or KAI7842911.1 or KAI7845494.1 or KAI7846465.1.

Genes: KAI7846222.1, KAI7838547.1, KAI7843115.1, KAI7836192.1, KAI7836525.1, KAI7840338.1, KAI7841917.1, KAI7839004.1, KAI7841213.1, KAI7837241.1, KAI7838052.1, KAI7838053.1, KAI7839402.1, KAI7842303.1, KAI7842911.1, KAI7845494.1, KAI7846465.1

Subsystem: Tryptophan metabolism